Pathway: Homologous recombination - Candidatus Nitrosotenuis cloacae
KEGG pathway tah03440
Organism: Candidatus Nitrosotenuis cloacae (Prokaryotes > Archaea > Nitrososphaerota > Nitrosotenuis)
Projected from a reference pathway through KEGG orthologs, so not all of it need apply to this organism.
Class: Genetic Information Processing > Replication and repair

Genes
SU86_008285: single-stranded DNA exonuclease RecJ [K07462; EC 3.1.-.-]
SU86_006710: hypothetical protein [K04482]
